Pathway: Regulation of lipolysis in adipocytes - Propithecus coquereli (Coquerel's sifaka)
KEGG pathway pcoq04923
Organism: Propithecus coquereli (Coquerel's sifaka) (Eukaryotes > Animals > Mammals > Primates)
The steps and any description are KEGG's general ones. This genome's genes are matched to them by orthology.
Class: Organismal Systems > Endocrine system

Lipolysis in adipocytes, the hydrolysis of triacylglycerol (TAG) to release fatty acids (FAs) and glycerol for use by other organs as energy substrates, is a unique function of white adipose tissue. Lipolysis is under tight hormonal control. During fasting, catecholamines, by binding to Gs-coupled-adrenergic receptors (-AR), activate adenylate cyclase (AC) to increase cAMP and activate protein kinase A (PKA). PKA phosphorylates target protein such as hormone-sensitive lipase (HSL) and perilipin 1 (PLIN). PLIN phosphorylation is a key event in the sequential activation of TAG hydrolysis involving adipose triglyceride lipase (ATGL), HSL, and monoglyceride lipase (MGL). During the fed state, insulin, through activation of phosphodiesterase-3B (PDE-3B), inhibits catecholamine-induced lipolysis via the degradation of cAMP.

## Interactions and regulation (reference wiring, genes placed by orthology)
Key: -> activation, -| inhibition, => induced expression, =| repressed expression, --- binding, -+- dissociation, ..> indirect effect, -/- lost interaction, ... state change.
Corticosterone => PNPLA2 (indirect effect)
PNPLA2 --- ABHD5
TSHB/CGA -> TSHR
TSHR -> GNAS/105820083 [GNAS]
GNAS/105820083 [GNAS] -> ADCY1 group (ADCY1, ADCY2, ADCY3, ADCY4, ADCY5, ADCY6, ADCY7, ADCY8, ADCY9)
ADCY1 group -> 3',5'-Cyclic AMP
3',5'-Cyclic AMP -> PRKACA/PRKACB
PRKACA/PRKACB -> PLIN1; LIPE (phosphorylation)
L-Adrenaline -> ADRB1/ADRB2/ADRB3
ADRB1/ADRB2/ADRB3 -> GNAS/105820083 [GNAS]
L-Noradrenaline -> ADRB1/ADRB2/ADRB3
CIDEC --- PLIN1
FABP4 --- Fatty acid
NPPA -> NPR1
NPR1 -> 3',5'-Cyclic GMP
3',5'-Cyclic GMP -> PRKG1
PRKG1 -> PLIN1; LIPE (phosphorylation)
INS -> INSR
INSR -> IRS1 group (IRS1, IRS2, IRS4, 105806007 [IRS3])
INSR -> PLAAT3/PLAAT2 (indirect effect)
INSR =| PNPLA2 (indirect effect)
PLAAT3/PLAAT2 -> Arachidonate
IRS1 group -> PIK3CA group (PIK3CA, PIK3CD, PIK3CB, PIK3R3, PIK3R2, PIK3R1)
PIK3CA group -> AKT3/AKT1/AKT2 (indirect effect)
AKT3/AKT1/AKT2 -> PDE3B
Adenosine -> ADORA1
ADORA1 -> GNAI3/GNAI1/GNAI2
GNAI3/GNAI1/GNAI2 -| ADCY1 group
Prostaglandin E2 -> PTGER3
PTGER3 -> GNAI3/GNAI1/GNAI2
NPY -> NPY1R
NPY1R -> GNAI3/GNAI1/GNAI2

## Genes
PTGS1 (105826418): LOW QUALITY PROTEIN: prostaglandin G/H synthase 1 [K00509; EC 1.14.99.1]
PIK3CA (105806240): LOW QUALITY PROTEIN: phosphatidylinositol 4,5-bisphosphate 3-kinase catalytic subunit alpha isoform [K00922; EC 2.7.1.153]
PIK3CD (105824997): phosphatidylinositol 4,5-bisphosphate 3-kinase catalytic subunit delta isoform [K00922; EC 2.7.1.153]
PIK3CB (105826540): phosphatidylinositol 4,5-bisphosphate 3-kinase catalytic subunit beta isoform [K00922; EC 2.7.1.153]
105826840: monoglyceride lipase-like [K01054; EC 3.1.1.23]
PIK3R3 (105814042): phosphatidylinositol 3-kinase regulatory subunit gamma [K02649]
PIK3R2 (105818191): phosphatidylinositol 3-kinase regulatory subunit beta [K02649]
PIK3R1 (105826612): phosphatidylinositol 3-kinase regulatory subunit alpha isoform X1 [K02649]
ADRB1 (105825995): adrenergic receptor beta-1 [K04141]
ADRB2 (105821545): adrenergic receptor beta-2 [K04142]
ADRB3 (105815843): adrenergic receptor beta-3 [K04143]
NPY1R (105811815): neuropeptide Y receptor type 1 [K04204]
TSHR (105819792): thyrotropin receptor [K04249]
PTGER3 (105806725): prostaglandin E2 receptor EP3 subtype isoform X1 [K04260]
ADORA1 (105819633): adenosine receptor A1 [K04265]
PRKACA (105807940): cAMP-dependent protein kinase catalytic subunit alpha isoform X1 [K04345; EC 2.7.11.11]
PRKACB (105823839): cAMP-dependent protein kinase catalytic subunit beta isoform X1 [K04345; EC 2.7.11.11]
AKT3 (105810397): RAC-gamma serine/threonine-protein kinase isoform X1 [K04456; EC 2.7.11.1]
AKT1 (105812606): RAC-alpha serine/threonine-protein kinase [K04456; EC 2.7.11.1]
AKT2 (105820591): RAC-beta serine/threonine-protein kinase [K04456; EC 2.7.11.1]
INS (105816531): insulin [K04526]
INSR (105811840): insulin receptor [K04527; EC 2.7.10.1]
GNAI3 (105813715): guanine nucleotide-binding protein G(k) subunit alpha [K04630]
GNAI1 (105815218): guanine nucleotide-binding protein G(i) subunit alpha-1 isoform X1 [K04630]
GNAI2 (105821123): guanine nucleotide-binding protein G(i) subunit alpha-2 isoform X1 [K04630]
105820083: neuroendocrine secretory protein 55-like [K04632]
GNAS (105820084): guanine nucleotide-binding protein G(s) subunit alpha isoforms XLas isoform X1 [K04632]
NPY (105807339): neuropeptide Y [K05232]
TSHB (105810584): thyrotropin subunit beta [K05251]
IRS2 (105805133): insulin receptor substrate 2 isoform X1 [K07187]
LIPE (105817511): hormone-sensitive lipase [K07188; EC 3.1.1.79]
PRKG1 (105822725): cGMP-dependent protein kinase 1 isoform X1 [K07376; EC 2.7.11.12]
ADCY1 (105812499): adenylate cyclase type 1 [K08041; EC 4.6.1.1]
ADCY2 (105821322): adenylate cyclase type 2 [K08042; EC 4.6.1.1]
ADCY3 (105816960): adenylate cyclase type 3 [K08043; EC 4.6.1.1]
ADCY4 (105812764): adenylate cyclase type 4 [K08044; EC 4.6.1.1]
ADCY5 (105808688): adenylate cyclase type 5 [K08045; EC 4.6.1.1]
ADCY6 (105818188): adenylate cyclase type 6 [K08046; EC 4.6.1.1]
ADCY7 (105808848): adenylate cyclase type 7 [K08047; EC 4.6.1.1]
ADCY8 (105813348): adenylate cyclase type 8 isoform X1 [K08048; EC 4.6.1.1]
ADCY9 (105813177): adenylate cyclase type 9 isoform X1 [K08049; EC 4.6.1.1]
CGA (105805309): glycoprotein hormones alpha chain [K08522]
FABP4 (105825425): fatty acid-binding protein, adipocyte [K08753]
PLIN1 (105809847): perilipin-1 [K08768]
AQP7 (105819887): aquaporin-7 [K08771]
PTGS2 (105813187): prostaglandin G/H synthase 2 [K11987; EC 1.14.99.1]
NPR1 (105822004): atrial natriuretic peptide receptor 1 [K12323; EC 4.6.1.2]
NPPA (105824913): natriuretic peptides A [K12334]
PDE3B (105818235): cGMP-inhibited 3',5'-cyclic phosphodiesterase B [K13296; EC 3.1.4.17]
ABHD5 (105810468): 1-acylglycerol-3-phosphate O-acyltransferase ABHD5 [K13699; EC 2.3.1.51]
IRS1 (105808835): insulin receptor substrate 1 [K16172]
PNPLA2 (105816532): patatin-like phospholipase domain-containing protein 2 [K16816; EC 3.1.1.3]
PLAAT3 (105827470): HRAS-like suppressor 3 [K16817; EC 3.1.1.32, 3.1.1.4]
PLAAT2 (105827472): HRAS-like suppressor 2 [K16817; EC 3.1.1.32, 3.1.1.4]
105806007: insulin receptor substrate 3 [K17445]
IRS4 (105810971): insulin receptor substrate 4 [K17446]
CIDEC (105812416): cell death activator CIDE-C [K25878]
